Organism: Paenibacillus apii. Proteins placed by automatic annotation (unreviewed entries).

Member: acyl phosphate:glycerol-3-phosphate acyltransferase (EC 2.3.1.275). Genes: plsY (G5B47_03645, A0A6M1PMC1)
  an acyl phosphate + sn-glycerol 3-phosphate = a 1-acyl-sn-glycero-3-phosphate + phosphate [RHEA:34075]
Member: phosphate acyltransferase (EC 2.3.1.274). Genes: plsX (G5B47_16545, A0A6M1PNH2)
  a fatty acyl-[ACP] + phosphate = an acyl phosphate + holo-[ACP] [RHEA:42292]

Pathway: phospholipid metabolism (lipid metabolism) in Paenibacillus apii.
